Molybdopterin biosynthesis in Citrifermentans bremense R4

Genome GCF_014218275.1 (Thermodesulfobacteriota); 11 of 12 orthologous groups present.

- ModA, ABC-type molybdate transport system, periplasmic component (COG0725): GEOBRER4_RS05840 (WP_185244612.1, 250 aa), GEOBRER4_RS08315 (WP_318842569.1, 207 aa)
- ModB, ABC-type molybdate transport system, permease component (COG4149): GEOBRER4_RS05835 (WP_085813403.1, 227 aa), GEOBRER4_RS08320 (WP_185244997.1, 227 aa)
- ModC, ABC-type molybdate transport system, ATPase component (COG4148): GEOBRER4_RS05830 (WP_185244611.1, 355 aa), GEOBRER4_RS08325 (WP_185244998.1, 351 aa)
- MoaA, GTP 3',8-cyclase MoaA (COG2896; EC 4.1.99.22): GEOBRER4_RS04205 (WP_185244354.1, 446 aa), GEOBRER4_RS10750 (WP_185242293.1, 326 aa), GEOBRER4_RS14040 (WP_185242838.1, 326 aa), GEOBRER4_RS15150 (WP_085811834.1, 325 aa)
  GTP + AH2 + S-adenosyl-L-methionine = (8S)-3',8-cyclo-7,8-dihydroguanosine 5'-triphosphate + 5'-deoxyadenosine + L-methionine + A + H(+)
- MoaC, Molybdenum cofactor biosynthesis enzyme MoaC (COG0315; EC 4.6.1.17): GEOBRER4_RS10760 (WP_185242295.1, 158 aa), GEOBRER4_RS14070 (WP_185242844.1, 158 aa)
  (8S)-3',8-cyclo-7,8-dihydroguanosine 5'-triphosphate = cyclic pyranopterin phosphate + diphosphate
- MoaD, Molybdopterin synthase sulfur carrier subunit MoaD (COG1977; EC 2.8.1.12): GEOBRER4_RS14055 (WP_185242841.1, 74 aa), GEOBRER4_RS15235 (WP_085811817.1, 75 aa)
  2 [molybdopterin-synthase sulfur-carrier protein]-C-terminal-Gly-aminoethanethioate + cyclic pyranopterin phosphate + H2O = molybdopterin + 2 [molybdopterin-synthase sulfur-carrier protein]-C-terminal Gly-Gly + 2 H(+)
- MobA, Molybdopterin-guanine dinucleotide biosynthesis protein A (COG0746; EC 2.7.7.77): GEOBRER4_RS05300 (WP_185244532.1, 205 aa), GEOBRER4_RS10715 (WP_185242289.1, 467 aa)
  Mo-molybdopterin + GTP + H(+) = Mo-molybdopterin guanine dinucleotide + diphosphate
- MobB, Molybdopterin-guanine dinucleotide biosynthesis adapter protein (COG1763): GEOBRER4_RS05855 (WP_185244615.1, 166 aa)
- ThiF, Molybdopterin biosynthesis adenylyltransferase (COG0476; EC 2.7.7.80): GEOBRER4_RS09085 (WP_185245127.1, 270 aa), GEOBRER4_RS14060 (WP_185242842.1, 284 aa)
  [molybdopterin-synthase sulfur-carrier protein]-C-terminal Gly-Gly + ATP + H(+) = [molybdopterin-synthase sulfur-carrier protein]-C-terminal Gly-Gly-AMP + diphosphate
- MoeA, Molybdopterin Mo-transferase (COG0303; EC 2.10.1.1): GEOBRER4_RS10175 (WP_185242201.1, 404 aa), GEOBRER4_RS10755 (WP_185242294.1, 403 aa), GEOBRER4_RS14065 (WP_185242843.1, 407 aa)
  adenylyl-molybdopterin + molybdate = Mo-molybdopterin + AMP + H(+)
- MoaB, Molybdopterin adenylyltransferase MoaB/MogA (COG0521; EC 2.7.7.75): GEOBRER4_RS10765 (WP_185242296.1, 165 aa)
  molybdopterin + ATP + H(+) = adenylyl-molybdopterin + diphosphate
Not found in this genome: MoaE (COG0314)
